Lysine degradation - Acholeplasma hippikon
KEGG pathway ahk00310
Organism: Acholeplasma hippikon (Prokaryotes > Bacteria > Mycoplasmatota > Acholeplasma)
Projected from a reference pathway through KEGG orthologs, so not all of it need apply to this organism.
Only part of this genome's gene assignments is listed here.
Class: Metabolism > Amino acid metabolism

[Reactions]
* Acetoacetyl-CoA => Acetyl-CoA. 2 Acetyl-CoA <=> CoA + Acetoacetyl-CoA (R00238, EC 2.3.1.9). Catalysed by acetyl-CoA C-acetyltransferase: thlA_1 (NCTC10172_00243), thlA_2 (NCTC10172_00737).
* Enzyme N6-(dihydrolipoyl)lysine => Enzyme N6-(lipoyl)lysine. Enzyme N6-(dihydrolipoyl)lysine + NAD+ <=> Enzyme N6-(lipoyl)lysine + NADH + H+ (R07618, EC 1.8.1.4). Catalysed by dihydrolipoyl dehydrogenase: pdhD (NCTC10172_01170).
* 4-Trimethylammoniobutanal => 4-Trimethylammoniobutanoate. 4-Trimethylammoniobutanal + NAD+ + H2O <=> 4-Trimethylammoniobutanoate + NADH + H+ (R03283, EC 1.2.1.3). Catalysed by aldehyde dehydrogenase (NAD+): calB (NCTC10172_00158).
